Pathway: One carbon pool by folate - Arenibacter antarcticus
KEGG pathway aanr00670
Organism: Arenibacter antarcticus (Prokaryotes > Bacteria > Bacteroidota > Arenibacter)
The steps and any description are KEGG's general ones. This genome's genes are matched to them by orthology.
Only part of this genome's gene assignments is listed here.
Class: Metabolism > Metabolism of cofactors and vitamins

[Betaine biosynthesis, choline => betaine (module M00555, complete in this genome)]
1. Choline => Betaine aldehyde. Choline + Acceptor <=> Betaine aldehyde + Reduced acceptor (R01025, EC 1.1.99.1). Catalysed by choline dehydrogenase: betA_2 (KCTC52924_02677).
2. Betaine aldehyde => Betaine. Betaine aldehyde + NAD+ + H2O <=> Betaine + NADH + 2 H+ (R02565, EC 1.2.1.8). Catalysed by betaine-aldehyde dehydrogenase: betB (KCTC52924_02676). Alternatively: Betaine aldehyde + NADP+ + H2O <=> Betaine + NADPH + 2 H+ (R02566, EC 1.2.1.8). Catalysed by betaine-aldehyde dehydrogenase: betB.

[Methionine degradation (module M00035, partly present)]
1. L-Methionine => S-Adenosyl-L-methionine. Orthophosphate + Diphosphate + S-Adenosyl-L-methionine <=> ATP + L-Methionine + H2O (R00177, EC 2.5.1.6). Catalysed by S-adenosylmethionine synthetase: metK (KCTC52924_00494).
2. S-Adenosyl-L-methionine => S-Adenosyl-L-homocysteine. Reaction R04858.
3. S-Adenosyl-L-homocysteine => L-Homocysteine. S-Adenosyl-L-homocysteine + H2O <=> Adenosine + L-Homocysteine (R00192, EC 3.13.2.1). Catalysed by adenosylhomocysteinase: ahcY (KCTC52924_01639).
4. L-Serine + L-Homocysteine => L-Cystathionine. L-Serine + L-Homocysteine <=> L-Cystathionine + H2O (R01290, EC 4.2.1.22). Catalysed by cystathionine beta-synthase: cbs_1 (KCTC52924_02148), cbs_2 (KCTC52924_03707).

[C1-unit interconversion, prokaryotes (module M00140, partly present)]
1. Tetrahydrofolate <=> 5,10-Methylenetetrahydrofolate. 5,10-Methylenetetrahydrofolate + Glycine + H2O <=> Tetrahydrofolate + L-Serine (R00945, EC 2.1.2.1). Catalysed by glycine hydroxymethyltransferase: glyA (KCTC52924_03921).
2. 5,10-Methylenetetrahydrofolate <=> 5,10-Methenyltetrahydrofolate. 5,10-Methylenetetrahydrofolate + NADP+ <=> 5,10-Methenyltetrahydrofolate + NADPH (R01220, EC 1.5.1.5). Catalysed by methylenetetrahydrofolate dehydrogenase (NADP+) / methenyltetrahydrofolate cyclohydrolase: folD (KCTC52924_02128).
3. 5,10-Methenyltetrahydrofolate <=> 10-Formyltetrahydrofolate. 5,10-Methenyltetrahydrofolate + H2O <=> 10-Formyltetrahydrofolate + H+ (R01655, EC 3.5.4.9). Catalysed by methylenetetrahydrofolate dehydrogenase (NADP+) / methenyltetrahydrofolate cyclohydrolase: folD.
4. 10-Formyltetrahydrofolate <=> Tetrahydrofolate. Reaction R00943.

[Further reactions]
* 5-Methyltetrahydrofolate <=> Tetrahydrofolate. 5-Methyltetrahydrofolate + L-Homocysteine <=> Tetrahydrofolate + L-Methionine (R00946, EC 2.1.1.13). Catalysed by 5-methyltetrahydrofolate--homocysteine methyltransferase: metH_1 (KCTC52924_00480), metH_2 (KCTC52924_00482).
* Tetrahydrofolate <=> 5,10-Methylenetetrahydrofolate. [Protein]-S8-aminomethyldihydrolipoyllysine + Tetrahydrofolate <=> Dihydrolipoylprotein + 5,10-Methylenetetrahydrofolate + Ammonia (R04125, EC 2.1.2.10). Catalysed by glycine cleavage system T protein (aminomethyltransferase): gcvT (KCTC52924_02602).
* 5,10-Methylenetetrahydrofolate <=> Dihydrofolate. dUMP + 5,10-Methylenetetrahydrofolate <=> Dihydrofolate + dTMP (R02101, EC 2.1.1.45). Catalysed by thymidylate synthase: thyA2 (KCTC52924_00510).
* 5,10-Methylenetetrahydrofolate => 5-Methyltetrahydrofolate. 5-Methyltetrahydrofolate + NAD+ <=> 5,10-Methylenetetrahydrofolate + NADH + H+ (R07168, EC 1.5.1.54). Catalysed by methylenetetrahydrofolate reductase (NADH): metF (KCTC52924_00479).
* 5,10-Methenyltetrahydrofolate => Folinic acid. Folinic acid <=> 5,10-Methenyltetrahydrofolate + H2O (R02300, EC 2.1.2.10). Catalysed by glycine cleavage system T protein (aminomethyltransferase): gcvT.
* 5,10-Methenyltetrahydrofolate => Tetrahydrofolate. 5'-Phosphoribosylglycinamide + 5,10-Methenyltetrahydrofolate + H2O <=> 5'-Phosphoribosyl-N-formylglycinamide + Tetrahydrofolate (R04326, EC 2.1.2.2). Catalysed by phosphoribosylglycinamide formyltransferase 1: purN (KCTC52924_01496).
* 10-Formyltetrahydrofolate => Tetrahydrofolate. 10-Formyltetrahydrofolate + H2O <=> Formate + Tetrahydrofolate (R00944, EC 3.5.1.10). Catalysed by formyltetrahydrofolate deformylase: purU (KCTC52924_02390).
* 10-Formyltetrahydrofolate <=> Tetrahydrofolate. 10-Formyltetrahydrofolate + 5'-Phosphoribosylglycinamide <=> Tetrahydrofolate + 5'-Phosphoribosyl-N-formylglycinamide (R04325, EC 2.1.2.2). Catalysed by phosphoribosylglycinamide formyltransferase 1: purN.
* 10-Formyltetrahydrofolate <=> Tetrahydrofolate. 10-Formyltetrahydrofolate + 1-(5'-Phosphoribosyl)-5-amino-4-imidazolecarboxamide <=> Tetrahydrofolate + 1-(5'-Phosphoribosyl)-5-formamido-4-imidazolecarboxamide (R04560, EC 2.1.2.3). Catalysed by phosphoribosylaminoimidazolecarboxamide formyltransferase / IMP cyclohydrolase: purH (KCTC52924_01807).

[Other genes on the map]
* gcvP (KCTC52924_02046): glycine cleavage system P protein (glycine dehydrogenase) [K00281; EC 1.4.4.2]
* lpdC (KCTC52924_02555): Dihydrolipoyl dehydrogenase [K00382; EC 1.8.1.4]
* gcvH_1 (KCTC52924_00630): glycine cleavage system H protein [K02437]

[Modules complete in this genome]
* Betaine biosynthesis, choline => betaine (M00555)
* Glycine cleavage system (M00621)
